Organism: Blastococcus mobilis. Proteins placed by automatic annotation (unreviewed entries).

Sub-pathway: 5-oxo-4,5-dihydro-2-furylacetate from catechol
Step 3 of 3: muconolactone Delta-isomerase (EC 5.3.3.4). Genes: SAMN06272737_110155 (A0A238WZ83)
  (S)-muconolactone = (4,5-dihydro-5-oxofuran-2-yl)-acetate [RHEA:12348]

Pathway: beta-ketoadipate pathway (aromatic compound metabolism) in Blastococcus mobilis.
